Organism: Comamonas terrigena. Proteins placed by automatic annotation (unreviewed entries).

Sub-pathway: L-tryptophan from chorismate
Step 1 of 5: anthranilate synthase (EC 4.1.3.27). Genes: trpE (CRM82_01420, A0A2A7UQ57)
  chorismate + L-glutamine = anthranilate + pyruvate + L-glutamate + H(+) [RHEA:21732]
Step 2 of 5: anthranilate phosphoribosyltransferase (EC 2.4.2.18). Genes: trpD (CRM82_01405, A0A2A7UZM5)
  N-(5-phospho-beta-D-ribosyl)anthranilate + diphosphate = 5-phospho-alpha-D-ribose 1-diphosphate + anthranilate [RHEA:11768]
Step 3 of 5: phosphoribosylanthranilate isomerase (EC 5.3.1.24). Genes: trpF (CRM82_19845, A0A2A7UZD5)
  N-(5-phospho-beta-D-ribosyl)anthranilate = 1-(2-carboxyphenylamino)-1-deoxy-D-ribulose 5-phosphate [RHEA:21540]
Step 4 of 5: indole-3-glycerol-phosphate synthase (EC 4.1.1.48). Genes: trpC (CRM82_01400, A0A2A7UQA2)
  1-(2-carboxyphenylamino)-1-deoxy-D-ribulose 5-phosphate + H(+) = (1S,2R)-1-C-(indol-3-yl)glycerol 3-phosphate + CO2 + H2O [RHEA:23476]
Step 5 of 5: tryptophan synthase (EC 4.2.1.20). Genes: trpB (CRM82_12670, A0A2A7UVE7), trpB (CRM82_19850, A0A2A7UZ26), trpA (CRM82_19855, A0A2A7UZ65)
  (1S,2R)-1-C-(indol-3-yl)glycerol 3-phosphate + L-serine = D-glyceraldehyde 3-phosphate + L-tryptophan + H2O [RHEA:10532]

Pathway: L-tryptophan biosynthesis (amino-acid biosynthesis) in Comamonas terrigena.
